# Protein homeostasis > protein quality control > smallHsp holdase chaperone activities > class-M-II protein

Organism: Tarenaya hassleriana
Source: MapMan bin assignment (PLAZA 5.0)

Genes assigned to this bin (1):
- THA.LOC104818026

Identifier: 19.1.8.9
Parent bin: Protein homeostasis > protein quality control > smallHsp holdase chaperone activities
